Pathway: Degradation of flavonoids - Enterococcus faecalis D32
KEGG pathway efd00946
Organism: Enterococcus faecalis D32 (Prokaryotes > Bacteria > Bacilli > Enterococcus)
Projected from a reference pathway through KEGG orthologs, so not all of it need apply to this organism.
Class: Metabolism > Biosynthesis of other secondary metabolites

[Reactions]
* Daidzin => Daidzein. Daidzin + H2O <=> Daidzein + beta-D-Glucose (R13051, EC 3.2.1.21). Catalysed by beta-glucosidase: EFD32_1039.
* Genistin => Genistein. Genistin + H2O <=> Genistein + beta-D-Glucose (R13052, EC 3.2.1.21). Catalysed by beta-glucosidase: EFD32_1039.
* Isoquercitrin => Quercetin. Isoquercitrin + H2O <=> Quercetin + beta-D-Glucose (R13065, EC 3.2.1.21). Catalysed by beta-glucosidase: EFD32_1039.
* Naringenin 7-O-beta-D-glucoside => Naringenin. Naringenin 7-O-beta-D-glucoside + H2O <=> Naringenin + beta-D-Glucose (R13081, EC 3.2.1.21). Catalysed by beta-glucosidase: EFD32_1039.
